Arginine biosynthesis in Anabaena cylindrica PCC 7122

Genome GCF_000317695.1 (Cyanobacteriota); 10 of 12 orthologous groups present.

- ArgA, N-acetylglutamate synthase (COG1246; EC 2.3.1.1): ANACY_RS05220 (WP_015213284.1, 157 aa), ANACY_RS06950 (WP_015213576.1, 155 aa), ANACY_RS10075 (WP_015214177.1, 198 aa), ANACY_RS18105 (WP_015215666.1, 170 aa)
- ArgJ, Glutamate N-acetyltransferase (ornithine transacetylase) (COG1364; EC 2.3.1.1;EC 2.3.1.35): ANACY_RS27490 (WP_015217512.1, 413 aa)
- ArgB, N-acetylglutamate kinase (COG0548; EC 2.7.2.8): ANACY_RS14625 (WP_015215003.1, 296 aa)
- ArgC, N-acetyl-gamma-glutamylphosphate reductase (COG0002; EC 1.2.1.38): ANACY_RS13275 (WP_015214749.1, 352 aa)
- ArgD, Acetylornithine aminotransferase (COG4992; EC 2.6.1.11;EC 2.6.1.17): ANACY_RS16420 (WP_015215338.1, 427 aa)
- CarA, Carbamoylphosphate synthase small subunit (COG0505; EC 6.3.5.5): ANACY_RS18065 (WP_015215658.1, 385 aa)
- CarB, Carbamoylphosphate synthase large subunit (COG0458; EC 6.3.5.5): ANACY_RS07105 (WP_015213603.1, 347 aa), ANACY_RS13340 (WP_015214762.1, 1098 aa)
- ArgF, Ornithine carbamoyltransferase (COG0078; EC 2.1.3.3): ANACY_RS23910 (WP_015216804.1, 306 aa)
- ArgG, Argininosuccinate synthase (COG0137; EC 6.3.4.5): ANACY_RS18820 (WP_015215808.1, 399 aa)
- ArgH, Argininosuccinate lyase (COG0165; EC 4.3.2.1): ANACY_RS13090 (WP_015214715.1, 461 aa)
Not found in this genome: ArgD (COG0160), ArgE (COG0624)
